EMBL GEMs Candidatus Kinetoplastibacterium blastocrithidii ex Strigomonas culicis: Alternate Carbon Metabolism
Organism: Candidatus Kinetoplastibacterium blastocrithidii ex Strigomonas culicis
9 reactions and 4 genes.
The model file names no subsystems; reactions are grouped by the subsystem or pathway that their identifiers have in BiGG, VMH, KEGG or MetaCyc, so a group may be only a fragment of its pathway.

1. Arabinose-5-phosphate isomerase, EC 5.3.1.13
   D-Ribulose 5-phosphate <-> D-Arabinose 5-phosphate  (cytosol)
   Genes: WP_015237626.1

2. Alcohol dehydrogenase (glycerol), EC 1.1.1.72
   D-Glyceraldehyde + H+ + Nicotinamide adenine dinucleotide - reduced <-> Glycerol + Nicotinamide adenine dinucleotide  (cytosol)

3. L-fucose isomerase, EC 5.3.1.3
   D Arabinose <-> D-Ribulose  (cytosol)
   Genes: WP_015237871.1

4. Glycerol-3-phosphate dehydrogenase (NADP), EC 1.1.1.94
   Glycerol 3-phosphate + Nicotinamide adenine dinucleotide phosphate <-> Dihydroxyacetone phosphate + H+ + Nicotinamide adenine dinucleotide phosphate - reduced  (cytosol)
   Genes: WP_015390089.1

5. Phosphopentomutase 2 (deoxyribose), EC 5.4.2.7
   2-Deoxy-D-ribose 1-phosphate <-> 2-Deoxy-D-ribose 5-phosphate  (cytosol)

6. Deoxyribose-phosphate aldolase, EC 4.1.2.4
   2-Deoxy-D-ribose 5-phosphate -> Acetaldehyde + Glyceraldehyde 3-phosphate  (cytosol)

7. 3-methyl-2-oxobutanoate dehydrogenase (ferredoxin)
   3-Methyl-2-oxobutanoate + Coenzyme A + Ferredoxin (oxidized form 4:2) <-> CO2 + H+ + Isobutyryl-CoA + Ferredoxin (reduced form 4:2)  (cytosol)

8. Acetate-CoA ligase (ADP-forming), EC 6.2.1.13
   ATP + Coenzyme A + Propionate (n-C3:0) -> ADP + Phosphate + Propanoyl-CoA  (cytosol)
   Genes: WP_015390038.1

9. Propanoyl-CoA: succinate CoA-transferase, EC 2.8.3.1
   Propanoyl-CoA + Succinate -> Propionate (n-C3:0) + Succinyl-CoA  (cytosol)